# Protein modification > glycosylation > N-linked glycosylation > complex N-glycan maturation > beta-1,3-galactosyltransferase

Organism: Salvia bowleyana
Source: MapMan bin assignment (PLAZA 5.0)

Genes assigned to this bin (1):
- SalBow2G1967

Identifier: 18.1.1.6.9
Parent bin: Protein modification > glycosylation > N-linked glycosylation > complex N-glycan maturation
